L-threonine biosynthesis in Thalassiosira oceanica

Class: Amino-acid biosynthesis. Proteins placed by automatic annotation (unreviewed entries).

Sub-pathway: L-threonine from L-aspartate
Step 1 of 5: aspartate kinase (EC 2.7.2.4); homoserine dehydrogenase (EC 1.1.1.3). Genes: THAOC_14019 (K0SW31)
  L-aspartate + ATP = 4-phospho-L-aspartate + ADP [RHEA:23776]
  L-homoserine + NADP(+) = L-aspartate 4-semialdehyde + NADPH + H(+) [RHEA:15761]
Step 3 of 5: homoserine dehydrogenase (EC 1.1.1.3). Genes: THAOC_30475 (K0RE45), THAOC_03559 (K0TKT3)
  L-homoserine + NADP(+) = L-aspartate 4-semialdehyde + NADPH + H(+) [RHEA:15761]

Not placed at a step:
Other members. Genes: THAOC_03469 (K0TBF5)
